# Ribosome - Xiphias gladius (swordfish)
KEGG pathway xgl03010
Organism: Xiphias gladius (swordfish) (Eukaryotes > Animals > Fishes > other Teleostei)
Derived from the reference map by orthology, which does not show that the pathway is active here.
Class: Genetic Information Processing > Translation

## Genes
120787579: large subunit 28S/25S ribosomal RNA [K01982]
120787577: large subunit 5.8S ribosomal RNA [K01986]
mrpl1 (120804866): large subunit ribosomal protein L1 [K02863]
mrpl10 (120794881): large subunit ribosomal protein L10 [K02864]
rpl10a (120804483): large subunit ribosomal protein L10Ae [K02865]
rpl10 (120804408): large subunit ribosomal protein L10e [K02866]
mrpl11 (120785844): large subunit ribosomal protein L11 [K02867]
rpl11 (120785888): large subunit ribosomal protein L11e [K02868]
rpl12 (120790081): large subunit ribosomal protein L12e [K02870]
mrpl13 (120783736): large subunit ribosomal protein L13 [K02871]
rpl13a (120795932): large subunit ribosomal protein L13Ae [K02872]
rpl13 (120789150): large subunit ribosomal protein L13e [K02873]
mrpl14 (120796301): large subunit ribosomal protein L14 [K02874]
rpl14 (120786004): large subunit ribosomal protein L14e [K02875]
mrpl15 (120789923): large subunit ribosomal protein L15 [K02876]
rpl15 (120786860): large subunit ribosomal protein L15e [K02877]
mrpl16 (120797255): large subunit ribosomal protein L16 [K02878]
mrpl17 (120784587): large subunit ribosomal protein L17 [K02879]
rpl17 (120806344): large subunit ribosomal protein L17e [K02880]
mrpl18 (120784996): large subunit ribosomal protein L18 [K02881]
rpl18a (120803766): large subunit ribosomal protein L18Ae [K02882]
rpl18 (120783571): large subunit ribosomal protein L18e [K02883]
mrpl19 (120789276): large subunit ribosomal protein L19 [K02884]
rpl19 (120788485): large subunit ribosomal protein L19e [K02885]
120794816: large subunit ribosomal protein L19e [K02885]
mrpl2 (120796318): large subunit ribosomal protein L2 [K02886]
mrpl20 (120806971): large subunit ribosomal protein L20 [K02887]
mrpl21 (120800772): large subunit ribosomal protein L21 [K02888]
rpl21 (120789796): large subunit ribosomal protein L21e [K02889]
mrpl22 (120802297): large subunit ribosomal protein L22 [K02890]
rpl22l1 (120789569): large subunit ribosomal protein L22e [K02891]
120804515: large subunit ribosomal protein L22e [K02891]
rpl22 (120807378): large subunit ribosomal protein L22e [K02891]
mrpl23 (120792671): large subunit ribosomal protein L23 [K02892]
rpl23a (120802963): large subunit ribosomal protein L23Ae [K02893]
rpl23 (120788278): large subunit ribosomal protein L23e [K02894]
mrpl24 (120785938): large subunit ribosomal protein L24 [K02895]
rsl24d1 (120793581): large subunit ribosomal protein L24e [K02896]
rpl24 (120801581): large subunit ribosomal protein L24e [K02896]
rpl26 (120785746): large subunit ribosomal protein L26e [K02898]
mrpl27 (120794605): large subunit ribosomal protein L27 [K02899]
rpl27a (120792905): large subunit ribosomal protein L27Ae [K02900]
rpl27 (120788436): large subunit ribosomal protein L27e [K02901]
mrpl28 (120791545): large subunit ribosomal protein L28 [K02902]
rpl28 (120806630): large subunit ribosomal protein L28e [K02903]
rpl29 (120807034): large subunit ribosomal protein L29e [K02905]
mrpl3 (120785964): large subunit ribosomal protein L3 [K02906]
mrpl30 (120801938): large subunit ribosomal protein L30 [K02907]
rpl30 (120785993): large subunit ribosomal protein L30e [K02908]
rpl31 (120797936): large subunit ribosomal protein L31e [K02910]
mrpl32 (120783707): large subunit ribosomal protein L32 [K02911]
rpl32 (120804568): large subunit ribosomal protein L32e [K02912]
mrpl33 (120795046): large subunit ribosomal protein L33 [K02913]
mrpl34 (120799135): large subunit ribosomal protein L34 [K02914]
rpl34 (120797082): large subunit ribosomal protein L34e [K02915]
mrpl35 (120795529): large subunit ribosomal protein L35 [K02916]
rpl35a (120791737): large subunit ribosomal protein L35Ae [K02917]
rpl35 (120804732): large subunit ribosomal protein L35e [K02918]
mrpl36 (120785941): large subunit ribosomal protein L36 [K02919]
rpl36 (120790369): large subunit ribosomal protein L36e [K02920]
rpl37a (120799108): large subunit ribosomal protein L37Ae [K02921]
rpl37 (120806636): large subunit ribosomal protein L37e [K02922]
rpl38 (120793931): large subunit ribosomal protein L38e [K02923]
rpl39 (120784891): large subunit ribosomal protein L39e [K02924]
120783638: large subunit ribosomal protein L3e [K02925]
rpl3 (120807492): large subunit ribosomal protein L3e [K02925]
mrpl4 (120800603): large subunit ribosomal protein L4 [K02926]
uba52 (120790562): ubiquitin-60S ribosomal protein L40 [K02927]
120798943: ubiquitin-large subunit ribosomal protein L40e [K02927]
rpl36a (120785603): large subunit ribosomal protein L44e [K02929]
rpl4 (120793567): large subunit ribosomal protein L4e [K02930]
120790962: large subunit ribosomal protein L5e [K02932]
rpl5a (120798877): large subunit ribosomal protein L5e [K02932]
rpl6 (120805091): large subunit ribosomal protein L6e [K02934]
mrpl12 (120788477): large subunit ribosomal protein L7/L12 [K02935]
rpl7a (120806276): large subunit ribosomal protein L7Ae [K02936]
rpl7 (120789946): large subunit ribosomal protein L7e [K02937]
rpl8 (120801730): large subunit ribosomal protein L8e [K02938]
mrpl9 (120786142): large subunit ribosomal protein L9 [K02939]
rpl9 (120799870): large subunit ribosomal protein L9e [K02940]
rplp0 (120806914): large subunit ribosomal protein LP0 [K02941]
rplp1 (120786006): large subunit ribosomal protein LP1 [K02942]
120793650: large subunit ribosomal protein LP2 [K02943]
rplp2a (120807026): large subunit ribosomal protein LP2 [K02943]
mrps10 (120789425): small subunit ribosomal protein S10 [K02946]
rps10 (120806961): small subunit ribosomal protein S10e [K02947]
mrps11 (120799703): small subunit ribosomal protein S11 [K02948]
rps11 (120788416): small subunit ribosomal protein S11e [K02949]
mrps12 (120783681): small subunit ribosomal protein S12 [K02950]
rps12 (120788998): small subunit ribosomal protein S12e [K02951]
rps13 (120793803): small subunit ribosomal protein S13e [K02953]
mrps14 (120798540): small subunit ribosomal protein S14 [K02954]
rps14 (120802244): small subunit ribosomal protein S14e [K02955]
mrps15 (120784370): small subunit ribosomal protein S15 [K02956]
rps15a (120800891): small subunit ribosomal protein S15Ae [K02957]
rps15 (120798505): small subunit ribosomal protein S15e [K02958]
mrps16 (120807007): small subunit ribosomal protein S16 [K02959]
rps16 (120803585): small subunit ribosomal protein S16e [K02960]
mrps17 (120802731): small subunit ribosomal protein S17 [K02961]
zgc:114188 (120793377): small subunit ribosomal protein S17e [K02962]
120798660: small subunit ribosomal protein S17e [K02962]
mrps18a (120788710): small subunit ribosomal protein S18 [K02963]
mrps18c (120806039): small subunit ribosomal protein S18 [K02963]
rps18 (120786072): small subunit ribosomal protein S18e [K02964]
rps19 (120784735): small subunit ribosomal protein S19e [K02966]
120786841: small subunit ribosomal protein S19e [K02966]
mrps2 (120805956): small subunit ribosomal protein S2 [K02967]
rps20 (120789747): small subunit ribosomal protein S20e [K02969]
mrps21 (120786889): small subunit ribosomal protein S21 [K02970]
rps21 (120803350): small subunit ribosomal protein S21e [K02971]
rps23 (120807046): small subunit ribosomal protein S23e [K02973]
rps24 (120796022): small subunit ribosomal protein S24e [K02974]
120807497: small subunit ribosomal protein S26e [K02976]
rps27a (120796969): ubiquitin-40S ribosomal protein S27a [K02977]
rps27.2 (120783820): small subunit ribosomal protein S27e [K02978]
rps27.1 (120786947): small subunit ribosomal protein S27e [K02978]
rps27l (120792914): small subunit ribosomal protein S27e [K02978]
rps28 (120799469): small subunit ribosomal protein S28e [K02979]
rps29 (120789390): small subunit ribosomal protein S29e [K02980]
rps2 (120805823): small subunit ribosomal protein S2e [K02981]
faua (120789431): small subunit ribosomal protein S30e [K02983]
rps3a (120799607): small subunit ribosomal protein S3Ae [K02984]
rps3 (120791831): 40S ribosomal protein S3 [K02985]
rps4x (120797571): small subunit ribosomal protein S4e [K02987]
mrps5 (120796901): small subunit ribosomal protein S5 [K02988]
rps5 (120786551): small subunit ribosomal protein S5e [K02989]
mrps6 (120796452): small subunit ribosomal protein S6 [K02990]
rps6 (120799916): 40S ribosomal protein S6 [K02991]
mrps7 (120806683): small subunit ribosomal protein S7 [K02992]
rps7 (120789009): small subunit ribosomal protein S7e [K02993]
rps8a (120799446): small subunit ribosomal protein S8e [K02995]
mrps9 (120798318): small subunit ribosomal protein S9 [K02996]
rps9 (120783855): small subunit ribosomal protein S9e [K02997]
rpsa (120788020): small subunit ribosomal protein SAe [K02998]
rack1 (120785548): guanine nucleotide-binding protein subunit beta-2-like 1 [K14753]
mrpl58 (120794389): peptidyl-tRNA hydrolase ICT1 (large subunit ribosomal protein L58) [K15033; EC 3.1.1.29]
mrps18b (120786234): small subunit ribosomal protein S18b, mitochondrial [K16174]
aurkaip1 (120803576): aurora kinase A-interacting protein (small subunit ribosomal protein S38) [K16830]
mrps22 (120792062): small subunit ribosomal protein S22 [K17401]
mrps23 (120787397): small subunit ribosomal protein S23 [K17402]
mrps24 (120806835): small subunit ribosomal protein S24 [K17403]
mrps25 (120803728): small subunit ribosomal protein S25 [K17404]
mrps26 (120795948): small subunit ribosomal protein S26 [K17405]
mrps27 (120805352): small subunit ribosomal protein S27 [K17406]
mrps28 (120799963): small subunit ribosomal protein S28 [K17407]
dap3 (120783756): small subunit ribosomal protein S29 [K17408]
mrps30 (120805006): small subunit ribosomal protein S30 [K17409]
mrps31 (120802333): small subunit ribosomal protein S31 [K17410]
mrps33 (120797157): small subunit ribosomal protein S33 [K17411]
mrps34 (120805580): small subunit ribosomal protein S34 [K17412]
mrps35 (120793718): small subunit ribosomal protein S35 [K17413]
kgd4 (120805609): small subunit ribosomal protein S36 [K17414]
mrpl37 (120798449): large subunit ribosomal protein L37 [K17418]
mrpl38 (120794073): large subunit ribosomal protein L38 [K17419]
mrpl39 (120798146): large subunit ribosomal protein L39 [K17420]
mrpl41 (120805044): large subunit ribosomal protein L41 [K17422]
mrpl42 (120803426): large subunit ribosomal protein L42 [K17423]
120787004: 39S ribosomal protein L43, mitochondrial-like [K17424]
mrpl44 (120792521): large subunit ribosomal protein L44 [K17425; EC 3.1.26.-]
mrpl46 (120799509): large subunit ribosomal protein L46 [K17427]
mrpl47 (120790889): large subunit ribosomal protein L47 [K17428]
mrpl48 (120797083): large subunit ribosomal protein L48 [K17429]
mrpl49 (120804524): large subunit ribosomal protein L49 [K17430]
mrpl51 (120784133): large subunit ribosomal protein L51 [K17432]
mrpl52 (120797025): large subunit ribosomal protein L52 [K17433]
mrpl54 (120790611): large subunit ribosomal protein L54 [K17435]
mrpl55 (120791164): large subunit ribosomal protein L55 [K17436]
ptcd3 (120785329): pentatricopeptide repeat domain-containing protein 3 (small subunit ribosomal protein S39) [K17659]
